Vitamins and Cofactor Biosynthesis in Nitratireductor basaltis UMTGB225
Subsystem of EMBL GEMs Nitratireductor basaltis UMTGB225, a genome-scale metabolic model of Nitratireductor basaltis UMTGB225. It holds 6 reactions and 4 genes.
The model file names no subsystems; reactions are grouped by the subsystem or pathway that their identifiers have in BiGG, VMH, KEGG or MetaCyc, so a group may be only a fragment of its pathway.

- CoA + H2O -> 2 H+ + Pantetheine 4'-phosphate + Adenosine 3',5'-bisphosphate in the cytosol. Acyl Carrier Protein Synthase (EC 3.6.1.-), encoded by WP_036479393.1.
- 2 S-Adenosyl-L-methionine + Coproporphyrinogen III + 2 NADPH + 2 Ferredoxin (oxidized form 4:2) -> 2 CO2 + 2 5'-Deoxyadenosine + 2 H+ + 2 L-Methionine + 2 NADP+ + Protoporphyrinogen IX + 2 Ferredoxin (reduced form 4:2) in the cytosol. Oxygen Independent coproporphyrinogen-III oxidase, encoded by WP_036485083.1.
- 4-Amino-5-hydroxymethyl-2-methylpyrimidine + CTP -> 4-Amino-2-methyl-5-phosphomethylpyrimidine + CDP + H+ in the cytosol. Hydroxymethylpyrimidine kinase (CTP), encoded by WP_036483021.1.
- 4-Amino-5-hydroxymethyl-2-methylpyrimidine + UTP -> 4-Amino-2-methyl-5-phosphomethylpyrimidine + H+ + UDP in the cytosol. Hydroxymethylpyrimidine kinase (UTP), encoded by WP_036483021.1.
- 4-Amino-5-hydroxymethyl-2-methylpyrimidine + GTP -> 4-Amino-2-methyl-5-phosphomethylpyrimidine + GDP + H+ in the cytosol. Hydroxymethylpyrimidine kinase (GTP), encoded by WP_036483021.1.
- D-4'-Phosphopantothenate + CTP + L-Cysteine -> N-((R)-4-Phosphopantothenoyl)-L-cysteine + CDP + H+ + Phosphate in the cytosol. Phosphopantothenate-cysteine ligase (EC 6.3.2.5), encoded by WP_036483268.1.

Genes: WP_036479393.1, WP_036485083.1, WP_036483021.1, WP_036483268.1